Purine salvage in Ricinus communis

Organism: Ricinus communis. PlantSEED functional roles with their genes and reactions; genes were assigned by protein similarity to curated Arabidopsis enzymes.

Adenosine kinase (EC 2.7.1.20)
  genes: 28507.m000157
  ATP + Adenosine <=> ADP + AMP + H+
Adenine phosphoribosyltransferase (EC 2.4.2.7)
  genes: 29841.m002880, 30170.m013750
  PPi + AMP <=> PRPP + Adenine
Guanine phosphoribosyltransferase (EC 2.4.2.8)
  genes: 28644.m000902
  PPi + GMP <=> PRPP + Guanine
Adenosine nucleosidase (EC 3.2.2.7)
  genes: 29726.m003955, 29625.m000677
  H2O + Adenosine => Adenine + beta-D-Ribofuranose

Class: Nucleic acids

MetaCyc pathways covered: guanine and guanosine salvage II; adenine and adenosine salvage II; adenine and adenosine salvage VI